Organism: Paraconexibacter algicola. Proteins placed by automatic annotation (unreviewed entries).

Member: UDP-glucose 4-epimerase (EC 5.1.3.2). Genes: galE (C7Y72_01935, A0A2T4UGY2)
  UDP-alpha-D-glucose = UDP-alpha-D-galactose [RHEA:22168]

Pathway: galactose metabolism (carbohydrate metabolism) in Paraconexibacter algicola.
